Organism: Secale cereale
Source: MapMan bin assignment (PLAZA 5.0)

Genes assigned to this bin (6):
GWHGASIY002218, GWHGASIY002221, GWHGASIY007078, GWHGASIY007304, GWHGASIY040266, GWHGASIY040276

MapMan bin: Protein modification > phosphorylation > CAMK protein kinase superfamily > protein kinase (CRK)
Identifier: 18.4.5.5
Parent bin: Protein modification > phosphorylation > CAMK protein kinase superfamily
